Coenzyme F420 biosynthesis in Halogeometricum rufum

Class: Cofactor biosynthesis. Proteins placed by automatic annotation (unreviewed entries).

Member: coenzyme F420-0:L-glutamate ligase (EC 6.3.2.31); coenzyme F420-1:gamma-L-glutamate ligase (EC 6.3.2.34). Genes: cofE (SAMN04487947_2982, A0A1I6I722)
  oxidized coenzyme F420-0 + GTP + L-glutamate = oxidized coenzyme F420-1 + GDP + phosphate + H(+) [RHEA:30555]
  oxidized coenzyme F420-1 + GTP + L-glutamate = oxidized coenzyme F420-2 + GDP + phosphate + H(+) [RHEA:30523]
Member: 2-phospho-L-lactate guanylyltransferase (EC 2.7.7.68). Genes: cofC (SAMN04487947_2859, A0A1I6I4M9)
  (2S)-2-phospholactate + GTP + H(+) = (2S)-lactyl-2-diphospho-5'-guanosine + diphosphate [RHEA:63424]
Member: 2-phospho-L-lactate transferase (EC 2.7.8.28). Genes: cofD (SAMN04487947_2331, A0A1I6HR04)
  (2S)-lactyl-2-diphospho-5'-guanosine + 7,8-didemethyl-8-hydroxy-5-deazariboflavin = oxidized coenzyme F420-0 + GMP + H(+) [RHEA:63444]
